# Polyketide sugar unit biosynthesis - Corynebacterium glutamicum ATCC 13032 (Bielefeld)
KEGG pathway cgb00523
Organism: Corynebacterium glutamicum ATCC 13032 (Bielefeld) (Prokaryotes > Bacteria > Actinomycetota > Corynebacterium)
The steps and any description are KEGG's general ones. This genome's genes are matched to them by orthology.
Class: Metabolism > Metabolism of terpenoids and polyketides

dTDP-L-Rha biosynthesis, Glc-1P => dTDP-L-Rha (module M00793, complete in this genome):
(1) D-Glucose 1-phosphate => dTDP-glucose. dTTP + D-Glucose 1-phosphate <=> Diphosphate + dTDP-glucose (R02328, EC 2.7.7.24). Catalysed by glucose-1-phosphate thymidylyltransferase: rmlA1 (cg0401).
(2) dTDP-glucose => dTDP-4-oxo-6-deoxy-D-glucose. dTDP-glucose <=> dTDP-4-oxo-6-deoxy-D-glucose + H2O (R06513, EC 4.2.1.46). Catalysed by dTDP-glucose 4,6-dehydratase: rmlB1 (cg0403).
(3) dTDP-4-oxo-6-deoxy-D-glucose <=> dTDP-4-dehydro-beta-L-rhamnose (R06514, EC 5.1.3.13). Catalysed by dTDP-4-dehydrorhamnose 3,5-epimerase/reductase: rmlCD (cg0402).
(4) dTDP-4-dehydro-beta-L-rhamnose => dTDP-L-rhamnose. dTDP-L-rhamnose + NADP+ <=> dTDP-4-dehydro-beta-L-rhamnose + NADPH + H+ (R02777, EC 1.1.1.133). Catalysed by dTDP-4-dehydrorhamnose 3,5-epimerase/reductase: rmlCD.

Compounds on the reference map, across all species:
D-Glucose 1-phosphate; dTDP-4-dehydro-beta-L-rhamnose; dTDP-glucose; dTDP-6-deoxy-beta-L-talose; dTDP-L-rhamnose; dTDP-4-amino-4,6-dideoxy-D-glucose; dTDP-D-glucuronate; dTDP-3,4-dioxo-2,6-dideoxy-D-glucose; dTDP-D-fucose; dTDP-4-dimethylamino-4,6-dideoxy-5-C-methyl-D-allose; dTDP-4-oxo-5-C-methyl-L-rhamnose; dTDP-4-amino-4,6-dideoxy-5-C-methyl-D-allose; dTDP-4-oxo-6-deoxy-D-glucose; dTDP-3-oxo-6-deoxy-D-glucose; dTDP-3-oxo-4,6-dideoxy-D-glucose; dTDP-3-amino-3,4,6-trideoxy-D-glucose; dTDP-D-desosamine; dTDP-6-deoxy-D-allose; dTDP-3-methyl-4-oxo-2,6-dideoxy-L-allose; dTDP-L-mycarose; Maltol; dTDP-L-megosamine; dTDP-L-olivose; dTDP-L-oleandrose; dTDP-4-oxo-2,6-dideoxy-D-glucose; dTDP-3-amino-3,6-dideoxy-D-glucose; dTDP-4-oxo-6-deoxy-D-allose; dTDP-4-oxo-2,6-dideoxy-L-mannose; dTDP-4-oxo-2,6-dideoxy-D-allose; dTDP-D-mycaminose; dTDP-3-amino-2,3,6-trideoxy-4-keto-D-glucose; dTDP-5-dimethyl-L-lyxose; dTDP-3-oxo-2,6-dideoxy-D-glucose; dTDP-2,6-dideoxy-D-kanosamine; dTDP-D-angolosamine; dTDP-4-oxo-2,3,6-trideoxy-D-glucose; dTDP-4-amino-2,3,4,6-tetradeoxy-D-glucose; dTDP-D-forosamine; dTDP-3-methyl-4-oxo-2,6-dideoxy-D-glucose; dTDP-3-amino-3,6-dideoxy-alpha-D-galactopyranose; dTDP-3-dimethylamino-3,6-dideoxy-alpha-D-galactopyranose; dTDP-3-dehydro-6-deoxy-alpha-D-galactopyranose; dTDP-3-acetamido-3,6-dideoxy-alpha-D-galactopyranose; dTDP-alpha-D-fucofuranose; dTDP-3-O-methyl-4-oxo-2,6-dideoxy-L-mannose; dTDP-3-N,N-dimethylamino-2,3,6-trideoxy-4-keto-D-glucose; dTDP-3-N,N-dimethylamino-4-oxo-2,3,6-trideoxy-L-allose; dTDP-4-hydroxyamino-4,6-dideoxy-alpha-D-glucose; dTDP-4-deoxy-4-thio-alpha-D-digitoxose; dTDP-3-O-methyl-beta-L-rhamnose; dTDP-4-oxo-alpha-D-xylose; dTDP-4-oxo-2-deoxy-alpha-D-pentos-2-ene; dTDP-4-oxo-2-deoxy-beta-L-xylose; dTDP-4-amino-2,4-dideoxy-beta-L-xylose; dTDP-4-methylamino-2,4-dideoxy-beta-L-xylose; dTDP-4-ethylamino-3-O-methyl-2,4-dideoxy-L-threo-pentopyranose; dTDP-3-methyl-4-oxo-alpha-D-ribopyranose; dTDP-madurosamine

Modules complete in this genome:
* dTDP-L-Rha biosynthesis, Glc-1P => dTDP-L-Rha (M00793)

Related pathways:
* Novobiocin biosynthesis; Amino sugar and nucleotide sugar metabolism; Streptomycin biosynthesis
